Nitrogen metabolism in Glossina austeni

Class: Energy metabolism. Proteins placed by automatic annotation (unreviewed entries).

Member: glutamate synthase (NADH) (EC 1.4.1.14). Genes: GAUT025474 (A0A1A9V4F1)
  2 L-glutamate + NAD(+) = L-glutamine + 2-oxoglutarate + NADH + H(+) [RHEA:13753]
